Glycolysis / Gluconeogenesis - Paraburkholderia phytofirmans PsJN
KEGG pathway bpy00010
Organism: Paraburkholderia phytofirmans PsJN (Prokaryotes > Bacteria > Betaproteobacteria > Paraburkholderia)
The steps and any description are KEGG's general ones. This genome's genes are matched to them by orthology.
Class: Metabolism > Carbohydrate metabolism

Glycolysis is the process of converting glucose into pyruvate and generating small amounts of ATP (energy) and NADH (reducing power). It is a central pathway that produces important precursor metabolites: six-carbon compounds of glucose-6P and fructose-6P and three-carbon compounds of glycerone-P, glyceraldehyde-3P, glycerate-3P, phosphoenolpyruvate, and pyruvate. Acetyl-CoA, another important precursor metabolite, is produced by oxidative decarboxylation of pyruvate. When the enzyme genes of this pathway are examined in completely sequenced genomes, the reaction steps of three-carbon compounds from glycerone-P to pyruvate form a conserved core module, which is found in almost all organisms and which sometimes contains operon structures in bacterial genomes. Gluconeogenesis is a synthesis pathway of glucose from noncarbohydrate precursors. It is essentially a reversal of glycolysis with minor variations of alternative paths.

[Gluconeogenesis, oxaloacetate => fructose-6P (module M00003, complete in this genome)]
Step 1: Oxaloacetate => Phosphoenolpyruvate. GTP + Oxaloacetate <=> GDP + Phosphoenolpyruvate + CO2 (R00431, EC 4.1.1.32). Catalysed by phosphoenolpyruvate carboxykinase (GTP): Bphyt_0304. Alternatively: ITP + Oxaloacetate <=> IDP + Phosphoenolpyruvate + CO2 (R00726, EC 4.1.1.32). Catalysed by phosphoenolpyruvate carboxykinase (GTP): Bphyt_0304.
Step 2: Phosphoenolpyruvate <=> 2-Phospho-D-glycerate. 2-Phospho-D-glycerate <=> Phosphoenolpyruvate + H2O (R00658, EC 4.2.1.11). Catalysed by enolase 1/2/3: Bphyt_2560.
Step 3: 2-Phospho-D-glycerate <=> 3-Phospho-D-glycerate (R01518, EC 5.4.2.11). Catalysed by 2,3-bisphosphoglycerate-dependent phosphoglycerate mutase: Bphyt_0534; 2,3-bisphosphoglycerate-dependent phosphoglycerate mutase: Bphyt_3348.
Step 4: 3-Phospho-D-glycerate <=> 3-Phospho-D-glyceroyl phosphate. ATP + 3-Phospho-D-glycerate <=> ADP + 3-Phospho-D-glyceroyl phosphate (R01512, EC 2.7.2.3). Catalysed by phosphoglycerate kinase: Bphyt_3277.
Step 5: 3-Phospho-D-glyceroyl phosphate <=> D-Glyceraldehyde 3-phosphate. D-Glyceraldehyde 3-phosphate + Orthophosphate + NAD+ <=> 3-Phospho-D-glyceroyl phosphate + NADH + H+ (R01061, EC 1.2.1.12). Catalysed by glyceraldehyde 3-phosphate dehydrogenase (phosphorylating): Bphyt_3390.
Step 6: D-Glyceraldehyde 3-phosphate <=> Glycerone phosphate (R01015, EC 5.3.1.1). Catalysed by triosephosphate isomerase (TIM): Bphyt_1341.
Step 7: Glycerone phosphate + D-Glyceraldehyde 3-phosphate <=> D-Fructose 1,6-bisphosphate. D-Fructose 1,6-bisphosphate <=> Glycerone phosphate + D-Glyceraldehyde 3-phosphate (R01068, EC 4.1.2.13). Catalysed by fructose-bisphosphate aldolase, class I: Bphyt_2128; fructose-bisphosphate aldolase, class II: Bphyt_3275.
Step 8: D-Fructose 1,6-bisphosphate => D-Fructose 6-phosphate. D-Fructose 1,6-bisphosphate + H2O <=> D-Fructose 6-phosphate + Orthophosphate (R00762, EC 3.1.3.11). Catalysed by fructose-1,6-bisphosphatase I: Bphyt_3071.

[Pyruvate oxidation, pyruvate => acetyl-CoA (module M00307, complete in this genome)]
Step 1: Pyruvate + Thiamin diphosphate => 2-(alpha-Hydroxyethyl)thiamine diphosphate. Pyruvate + Thiamin diphosphate <=> 2-(alpha-Hydroxyethyl)thiamine diphosphate + CO2 (R00014, EC 1.2.4.1). Catalysed by pyruvate dehydrogenase E1 component: Bphyt_2591, Bphyt_3972.
Step 2: 2-(alpha-Hydroxyethyl)thiamine diphosphate + Enzyme N6-(lipoyl)lysine <=> [Dihydrolipoyllysine-residue acetyltransferase] S-acetyldihydrolipoyllysine + Thiamin diphosphate (R03270, EC 1.2.4.1). Catalysed by pyruvate dehydrogenase E1 component: Bphyt_2591, Bphyt_3972.
Step 3: [Dihydrolipoyllysine-residue acetyltransferase] S-acetyldihydrolipoyllysine <=> Acetyl-CoA + Enzyme N6-(dihydrolipoyl)lysine. Acetyl-CoA + Enzyme N6-(dihydrolipoyl)lysine <=> CoA + [Dihydrolipoyllysine-residue acetyltransferase] S-acetyldihydrolipoyllysine (R02569, EC 2.3.1.12). Catalysed by pyruvate dehydrogenase E2 component (dihydrolipoyllysine-residue acetyltransferase): Bphyt_2590, Bphyt_5918.
  Alternative to steps 1-3: Pyruvate => Acetyl-CoA. Pyruvate + CoA + NAD+ <=> Acetyl-CoA + CO2 + NADH + H+ (R00209, EC 1.2.1.104). Catalysed by pyruvate dehydrogenase E1 component: Bphyt_2591, Bphyt_3972; dihydrolipoyl dehydrogenase: Bphyt_1642, Bphyt_2589; pyruvate dehydrogenase E2 component (dihydrolipoyllysine-residue acetyltransferase): Bphyt_2590, Bphyt_5918.
Step 4: Enzyme N6-(dihydrolipoyl)lysine <=> Enzyme N6-(lipoyl)lysine. Enzyme N6-(dihydrolipoyl)lysine + NAD+ <=> Enzyme N6-(lipoyl)lysine + NADH + H+ (R07618, EC 1.8.1.4). Catalysed by dihydrolipoyl dehydrogenase: Bphyt_1642, Bphyt_2589.

[Glycolysis (Embden-Meyerhof pathway), glucose => pyruvate (module M00001, partly present)]
Step 1: alpha-D-Glucose => alpha-D-Glucose 6-phosphate. ATP + alpha-D-Glucose <=> ADP + alpha-D-Glucose 6-phosphate (R01786, EC 2.7.1.2). Catalysed by glucokinase: Bphyt_1025. Alternatively: Polyphosphate + alpha-D-Glucose <=> Polyphosphate + alpha-D-Glucose 6-phosphate (R02189, EC 2.7.1.63). Catalysed by polyphosphate glucokinase: Bphyt_7098.
Step 2: alpha-D-Glucose 6-phosphate <=> D-Fructose 6-phosphate (R13199, EC 5.3.1.9). Catalysed by glucose-6-phosphate isomerase: Bphyt_1914.
Step 3: D-Fructose 6-phosphate => D-Fructose 1,6-bisphosphate. Reaction R00756 or R05805. No gene is listed for this step.
Step 4: D-Fructose 1,6-bisphosphate <=> Glycerone phosphate + D-Glyceraldehyde 3-phosphate. Reaction R01068 (Bphyt_2128, Bphyt_3275), as in step 7 of module M00003.
Step 5: Glycerone phosphate <=> D-Glyceraldehyde 3-phosphate. Reaction R01015 (Bphyt_1341), as in step 6 of module M00003.
Step 6: D-Glyceraldehyde 3-phosphate <=> 3-Phospho-D-glyceroyl phosphate. Reaction R01061 (Bphyt_3390), as in step 5 of module M00003.
Step 7: 3-Phospho-D-glyceroyl phosphate <=> 3-Phospho-D-glycerate. Reaction R01512 (Bphyt_3277), as in step 4 of module M00003.
Step 8: 3-Phospho-D-glycerate <=> 2-Phospho-D-glycerate. Reaction R01518 (Bphyt_0534, Bphyt_3348), as in step 3 of module M00003.
Step 9: 2-Phospho-D-glycerate <=> Phosphoenolpyruvate. Reaction R00658 (Bphyt_2560), as in step 2 of module M00003.
Step 10: Phosphoenolpyruvate => Pyruvate. ATP + Pyruvate <=> ADP + Phosphoenolpyruvate (R00200, EC 2.7.1.40). Catalysed by pyruvate kinase: Bphyt_3276.

[Further reactions]
  alpha-D-Glucose <=> beta-D-Glucose (R01602, EC 5.1.3.3). Catalysed by aldose 1-epimerase: Bphyt_0383, Bphyt_3405, Bphyt_6635.
  beta-D-Glucose => beta-D-Glucose 6-phosphate. ATP + beta-D-Glucose <=> ADP + beta-D-Glucose 6-phosphate (R01600, EC 2.7.1.2). Catalysed by glucokinase: Bphyt_1025.
  beta-D-Glucose => beta-D-Glucose 6-phosphate. Polyphosphate + beta-D-Glucose <=> Polyphosphate + beta-D-Glucose 6-phosphate (R02187, EC 2.7.1.63). Catalysed by polyphosphate glucokinase: Bphyt_7098.
  alpha-D-Glucose 6-phosphate <=> beta-D-Glucose 6-phosphate (R02739, EC 5.3.1.9). Catalysed by glucose-6-phosphate isomerase: Bphyt_1914.
  alpha-D-Glucose 6-phosphate <=> beta-D-Fructose 6-phosphate (R02740, EC 5.3.1.9). Catalysed by glucose-6-phosphate isomerase: Bphyt_1914.
  Pyruvate <=> Phosphoenolpyruvate. ATP + Pyruvate + H2O <=> AMP + Phosphoenolpyruvate + Orthophosphate (R00199, EC 2.7.9.2). Catalysed by pyruvate, water dikinase: Bphyt_2438.
  Acetyl-CoA => Acetate. ATP + Acetate + CoA <=> ADP + Acetyl-CoA + Orthophosphate (R00229, EC 6.2.1.13). Catalysed by acetate---CoA ligase (ADP-forming): Bphyt_4084.
  Acetate => Acetyl-CoA. ATP + Acetate + CoA <=> AMP + Diphosphate + Acetyl-CoA (R00235, EC 6.2.1.1). Catalysed by acetyl-CoA synthetase: Bphyt_1416, Bphyt_2727, Bphyt_5594, Bphyt_5649, Bphyt_6450.
  Acetaldehyde <=> Acetate. Acetaldehyde + NAD+ + H2O <=> Acetate + NADH + H+ (R00710, EC 1.2.1.3). Catalysed by aldehyde dehydrogenase (NAD+): Bphyt_1095, Bphyt_1517, Bphyt_5195, Bphyt_5518, Bphyt_6025, Bphyt_6154, Bphyt_7193.
  Acetaldehyde <=> Acetate. Acetaldehyde + NADP+ + H2O <=> Acetate + NADPH + H+ (R00711, EC 1.2.1.-). Catalysed by aldehyde dehydrogenase: Bphyt_0024.
  Ethanol <=> Acetaldehyde. Ethanol + NADP+ <=> Acetaldehyde + NADPH + H+ (R00746, EC 1.1.1.2). Catalysed by alcohol dehydrogenase (NADP+): Bphyt_1700; alcohol dehydrogenase (NADP+): Bphyt_4928, Bphyt_5515.
  Ethanol <=> Acetaldehyde. Ethanol + NAD+ <=> Acetaldehyde + NADH + H+ (R00754, EC 1.1.1.1). Catalysed by S-(hydroxymethyl)glutathione dehydrogenase / alcohol dehydrogenase: Bphyt_0108, Bphyt_3253, Bphyt_5114; alcohol dehydrogenase, propanol-preferring: Bphyt_6316.
  D-Glucose 1-phosphate => alpha-D-Glucose. D-Glucose 1-phosphate + H2O <=> alpha-D-Glucose + Orthophosphate (R00947, EC 3.1.3.10). Catalysed by glucose-1-phosphatase: Bphyt_5336.
  D-Glucose 1-phosphate <=> alpha-D-Glucose 6-phosphate (R00959, EC 5.4.2.2). Catalysed by phosphomannomutase / phosphoglucomutase: Bphyt_0920.
  Ethanol => Acetaldehyde. Ethanol + Ubiquinone <=> Acetaldehyde + Ubiquinol (R09479, EC 1.1.5.5). Catalysed by alcohol dehydrogenase (quinone), cytochrome c subunit: Bphyt_0226, Bphyt_2030, Bphyt_4638, Bphyt_4961.

[Compounds on the reference map, across all species]
Pyruvate; Acetyl-CoA; D-Glucose; Acetate; Oxaloacetate; Thiamin diphosphate; Phosphoenolpyruvate; Acetaldehyde; D-Fructose 6-phosphate; D-Glucose 1-phosphate; Glycerone phosphate; D-Glyceraldehyde 3-phosphate; (S)-Lactate; 3-Phospho-D-glycerate; beta-D-Glucose; 3-Phospho-D-glyceroyl phosphate; alpha-D-Glucose; D-Fructose 1,6-bisphosphate; Ethanol; 2-Phospho-D-glycerate; alpha-D-Glucose 6-phosphate; 2,3-Bisphospho-D-glycerate; beta-D-Glucose 6-phosphate; Salicin; 2-(alpha-Hydroxyethyl)thiamine diphosphate; Arbutin; Arbutin 6-phosphate; Salicin 6-phosphate; Enzyme N6-(lipoyl)lysine; Enzyme N6-(dihydrolipoyl)lysine; [Dihydrolipoyllysine-residue acetyltransferase] S-acetyldihydrolipoyllysine

[Modules complete in this genome]
  Glycolysis, core module involving three-carbon compounds (M00002)
  Gluconeogenesis, oxaloacetate => fructose-6P (M00003)
  Pyruvate oxidation, pyruvate => acetyl-CoA (M00307)

[Related pathways]
  Citrate cycle (TCA cycle); Pentose phosphate pathway; Starch and sucrose metabolism; Pyruvate metabolism; Propanoate metabolism; Carbon fixation by Calvin cycle
